Pentose phosphate pathway in Carnobacterium gallinarum DSM 4847 MT44
Subsystem of EMBL GEMs Carnobacterium gallinarum DSM 4847 MT44, a genome-scale metabolic model of Carnobacterium gallinarum DSM 4847 MT44. It holds 9 reactions and 11 genes.
The model file names no subsystems; reactions are grouped by the subsystem or pathway that their identifiers have in BiGG, VMH, KEGG or MetaCyc, so a group may be only a fragment of its pathway.

1. 2-dehydro-3-deoxy-phosphogluconate aldolase (EDA), EC 4.1.2.55
   2-Dehydro-3-deoxy-D-gluconate 6-phosphate => Glyceraldehyde 3-phosphate + Pyruvate  (cytosol)
   Genes: WP_034563112.1

2. Transketolase (TKT1), EC 2.2.1.1
   Alpha-D-Ribose 5-phosphate + D-Xylulose 5-phosphate <=> Glyceraldehyde 3-phosphate + Sedoheptulose 7-phosphate  (cytosol)
   Genes: WP_034564603.1

3. Transketolase (TKT2), EC 2.2.1.1
   D-Erythrose 4-phosphate + D-Xylulose 5-phosphate <=> D-Fructose 6-phosphate + Glyceraldehyde 3-phosphate  (cytosol)
   Genes: WP_034564603.1

4. Glucose 6-phosphate dehydrogenase (G6PDH2r), EC 1.1.1.49
   D-Glucose 6-phosphate + Nicotinamide adenine dinucleotide phosphate <=> 6-phospho-D-glucono-1,5-lactone + H+ + Nicotinamide adenine dinucleotide phosphate - reduced  (cytosol)
   Genes: WP_034564383.1

5. 6-phosphogluconolactonase (PGL), EC 3.1.1.31
   6-phospho-D-glucono-1,5-lactone + H2O => 6-Phospho-D-gluconate + H+  (cytosol)
   Genes: WP_034560419.1

6. Phosphogluconate dehydrogenase (GND), EC 1.1.1.44
   6-Phospho-D-gluconate + Nicotinamide adenine dinucleotide phosphate => CO2 + Nicotinamide adenine dinucleotide phosphate - reduced + D-Ribulose 5-phosphate  (cytosol)
   Genes: WP_034561956.1 or WP_034564277.1

7. Ribulose 5-phosphate 3-epimerase (RPE), EC 5.1.3.1
   D-Ribulose 5-phosphate <=> D-Xylulose 5-phosphate  (cytosol)
   Genes: WP_034559483.1 or WP_034563872.1

8. Ribose-5-phosphate isomerase (RPI), EC 5.3.1.6
   Alpha-D-Ribose 5-phosphate <=> D-Ribulose 5-phosphate  (cytosol)
   Genes: WP_034563062.1 or WP_034563874.1

9. Glucose 6 phosphate isomerase (G6PI), EC 5.3.1.9
   D-Glucose 6-phosphate <=> Beta D glucose 6 phosphate  (cytosol)
   Genes: WP_034560042.1